Phytohormone action > signalling peptides > NCRP (non-cysteine-rich-peptide) category > PNP-peptide activity > PNP precursor polypeptide
Populus trichocarpa, MapMan bin assignment (PLAZA 5.0)

Identifier: 11.10.1.12.1
Parent bin: Phytohormone action > signalling peptides > NCRP (non-cysteine-rich-peptide) category > PNP-peptide activity

Genes assigned to this bin (10):
- LOC7461368 (EG45-like domain containing protein)
- LOC7495755 (EG45-like domain containing protein)
- LOC7484687 (EG45-like domain containing protein)
- LOC7489419 (EG45-like domain containing protein)
- LOC7462972 (EG45-like domain containing protein)
- LOC7485270 (EG45-like domain containing protein)
- LOC18107504 (EG45-like domain containing protein 2)
- LOC7493352 (EG45-like domain containing protein)
- LOC7485282 (putative EG45-like domain containing protein 1)
- LOC7495768 (EG45-like domain containing protein 2)
